Path2Models BMID000000141663: Amino sugar and nucleotide sugar metabolism
Organism: Cronobacter turicensis (strain DSM 18703 / LMG 23827 / z3032)
44 reactions and 76 genes.
The model assigns no subsystems; reactions are grouped by the KEGG pathway of their KEGG reaction, so a group may be only a fragment of its pathway. Arrows are two-way because the pipeline did not curate directions.

- H(+) + GDP-4-dehydro-6-deoxy-alpha-D-mannose(2-) + NADPH ⇌ GDP-beta-L-fucose(2-) + NADP(+) in the intracellular. GDP-L-fucose:NADP+ 4-oxidoreductase (3,5-epimerizing) (EC 1.1.1.271), encoded by CTU_27490 or MetaCyc_GI0P_2816_MONOMER or MetaCyc_GI0P_2817_MONOMER. KEGG R05692.
- H(+) + UDP-N-acetyl-3-O-(1-carboxylatovinyl)-alpha-D-glucosamine + NADPH ⇌ NADP(+) + UDP-N-acetyl-alpha-D-muramate in the intracellular. UDP-N-acetylmuramate:NADP+ oxidoreductase (EC 1.1.1.158), encoded by CTU_02820 or MetaCyc_GI0P_298_MONOMER. KEGG R03192.
- H(+) + NADH(2-) + UDP-N-acetyl-3-O-(1-carboxylatovinyl)-alpha-D-glucosamine ⇌ UDP-N-acetyl-alpha-D-muramate + NAD(+) in the intracellular. UDP-N-acetylmuramate:NADP+ oxidoreductase (EC 1.1.1.158), encoded by CTU_02820. KEGG R03191.
- H2O + UDP-D-glucose(2-) + 2 NAD(+) ⇌ 3 H(+) + 2 NADH(2-) + UDP-alpha-D-glucuronate(3-) in the intracellular. UDP-glucose:NAD+ 6-oxidoreductase (EC 1.1.1.22), encoded by CTU_23880 or MetaCyc_GI0P_231_MONOMER or MetaCyc_GI0P_2446_MONOMER. KEGG R00286.
- H2O + 2 NAD(+) + UDP-N-acetyl-alpha-D-mannosamine ⇌ 3 H(+) + 2 NADH(2-) + UDP-N-acetyl-alpha-D-mannosaminouronate in the intracellular. UDP-N-acetyl-D-mannosamine:NAD+ 1-oxidoreductase (EC 1.1.1.336), encoded by CTU_02230. KEGG R03317.
- UDP-alpha-D-galacturonate ⇌ UDP-alpha-D-glucuronate(3-) in the intracellular. UDP-glucuronate 4-epimerase (EC 5.1.3.6), encoded by CTU_23870. KEGG R01385.
- H2O + GDP-4-dehydro-6-deoxy-alpha-D-mannose(2-) ⇌ GDP-alpha-D-mannose in the intracellular. GDP-mannose 4,6-hydro-lyase (GDP-4-dehydro-6-deoxy-D-mannose-forming) (EC 4.2.1.47), encoded by CTU_27500 or MetaCyc_GI0P_2818_MONOMER. KEGG R00888.
- H(+) + GTP + alpha-D-mannose 1-phosphate(2-) ⇌ diphosphate(3-) + GDP-alpha-D-mannose in the intracellular. GTP:alpha-D-mannose-1-phosphate guanylyltransferase (EC 2.7.7.13), encoded by CTU_27460 or MetaCyc_GI0P_2814_MONOMER. KEGG R00885.
- H(+) + GDP-alpha-D-mannose + phosphate ⇌ H(+) + GDP(2-) + alpha-D-mannose 1-phosphate(2-) in the intracellular. GDP:D-mannose-1-phosphate guanylyltransferase (EC 2.7.7.22), encoded by CTU_27460. KEGG R00883.
- alpha-D-mannose 1-phosphate(2-) ⇌ D-mannopyranose 6-phosphate(2-) in the intracellular. D-mannose 6-phosphate 1,6-phosphomutase (EC 5.4.2.8), encoded by CTU_27450 or MetaCyc_GI0P_2813_MONOMER. KEGG R01818.
- 2 H(+) + D-mannopyranose 6-phosphate(2-) + Protein histidine ⇌ D-mannopyranose + Protein N(pi)-phospho-L-histidine in the intracellular. Protein-N(pai)-phosphohistidine:sugar N(pai)-phosphotransferase (EC 2.7.1.69), encoded by CTU_25000 or CTU_25010 or CTU_25020. KEGG R02630.
- 2 H(+) + alpha-D-glucose 6-phosphate(2-) + Protein histidine ⇌ D-glucopyranose + Protein N(pi)-phospho-L-histidine in the intracellular. Protein-N(pai)-phosphohistidine:sugar N(pai)-phosphotransferase (EC 2.7.1.69), encoded by CTU_05500 or CTU_16800 or CTU_20150 or CTU_30150 or CTU_31160 or CTU_33350. KEGG R02738.
- 2 H(+) + N-acetyl-beta-muramate 6-phosphate + Protein histidine ⇌ N-acetylmuramate + Protein N(pi)-phospho-L-histidine in the intracellular. Protein-N(pai)-phosphohistidine:sugar N(pai)-phosphotransferase (EC 2.7.1.69), encoded by CTU_30150. KEGG R08559.
- 2 H(+) + 2-ammonio-2-deoxy-D-glucopyranose 6-phosphate(1-) + Protein histidine ⇌ 2-ammonio-2-deoxy-D-glucopyranose + Protein N(pi)-phospho-L-histidine in the intracellular. Protein-N(pai)-phosphohistidine:sugar N(pai)-phosphotransferase (EC 2.7.1.69), encoded by CTU_11130. KEGG R02631.
- 2 H(+) + N-acetyl-D-glucosamine 6-phosphate + Protein histidine ⇌ N-acetyl-D-glucosamine + Protein N(pi)-phospho-L-histidine in the intracellular. Protein-N(pai)-phosphohistidine:sugar N(pai)-phosphotransferase (EC 2.7.1.69), encoded by CTU_12940. KEGG R05199.
- H(+) + N-acetyl-D-glucosamine 6-phosphate + ADP ⇌ N-acetyl-D-glucosamine + ATP in the intracellular. D-Mannitol:NAD+ 2-oxidoreductase (EC 2.7.1.59), encoded by CTU_16980. KEGG R01201.
- N,N'-diacetylchitobiose + H2O ⇌ 2 N-acetyl-D-glucosamine in the intracellular. chitobiose N-acetylglucosaminohydrolase (EC 3.2.1.52), encoded by CTU_12990 or CTU_16860 or MetaCyc_GI0P_1347_MONOMER or MetaCyc_GI0P_1742_MONOMER. KEGG R00022, R06141.
- H(+) + D-mannopyranose 6-phosphate(2-) + ADP ⇌ D-mannopyranose + ATP in the intracellular. ATP:D-mannose 6-phosphotransferase (EC 2.7.1.1, 2.7.1.7), encoded by CTU_25000 or CTU_25010 or CTU_25020. KEGG R01326.
- beta-D-fructofuranose 6-phosphate(2-) ⇌ D-mannopyranose 6-phosphate(2-) in the intracellular. D-mannose-6-phosphate aldose-ketose-isomerase (EC 5.3.1.8), encoded by CTU_20190 or CTU_22790 or MetaCyc_GI0P_2077_MONOMER. KEGG R00772, R01819.
- H(+) + diphosphate(3-) + UDP-D-glucose(2-) ⇌ H(+) + UTP (3-) + alpha-D-glucose 1-phosphate(2-) in the intracellular. UTP:alpha-D-glucose-1-phosphate uridylyltransferase (EC 2.7.7.9), encoded by CTU_23890 or CTU_27390 or MetaCyc_GI0P_2447_MONOMER or MetaCyc_GI0P_2807_MONOMER. KEGG R00289.
- alpha-D-glucose 6-phosphate(2-) ⇌ alpha-D-glucose 1-phosphate(2-) in the intracellular. alpha-D-Glucose 1-phosphate 1,6-phosphomutase (EC 5.4.2.10, 5.4.2.2, 5.4.2.5, 5.4.2.6, 5.4.2.8), encoded by CTU_13060 or MetaCyc_GI0P_1354_MONOMER. KEGG R00959.
- alpha-D-galactose 1-phosphate(2-) + UDP-D-glucose(2-) ⇌ alpha-D-glucose 1-phosphate(2-) + UDP-alpha-D-galactose in the intracellular. UDP-glucose:alpha-D-galactose-1-phosphate uridylyltransferase (EC 2.7.7.12), encoded by CTU_13580 or MetaCyc_GI0P_1411_MONOMER. KEGG R00955.
- H(+) + ATP + alpha-D-glucose 1-phosphate(2-) ⇌ diphosphate(3-) + ADP-D-glucose in the intracellular. ATP:alpha-D-glucose-1-phosphate adenylyltransferase (EC 2.7.7.27), encoded by CTU_39390 or MetaCyc_GI0P_4038_MONOMER. KEGG R00948.
- H(+) + diphosphate(3-) + UDP-N-acetyl-alpha-D-glucosamine(2-) ⇌ H(+) + UTP (3-) + N-acetyl-alpha-D-glucosamine 1-phosphate(2-) in the intracellular. UTP:N-acetyl-alpha-D-glucosamine-1-phosphate uridylyltransferase (EC 2.7.7.23), encoded by CTU_00130 or MetaCyc_GI0P_13_MONOMER. KEGG R00416.
- H(+) + CoA + N-acetyl-alpha-D-glucosamine 1-phosphate(2-) ⇌ acetyl-CoA(4-) + alpha-D-glucosamine 1-phosphate(1-) in the intracellular. Acetyl-CoA:D-glucosamine-1-phosphate N-acetyltransferase (EC 2.3.1.157), encoded by CTU_00130 or MetaCyc_GI0P_13_MONOMER. KEGG R05332.
- H(+) + CoA + N-acetyl-D-glucosamine 6-phosphate ⇌ acetyl-CoA(4-) + 2-ammonio-2-deoxy-D-glucopyranose 6-phosphate(1-) in the intracellular. acetyl-CoA:D-glucosamine-6-phosphate N-acetyltransferase (EC 2.3.1.4), encoded by CTU_12910. KEGG R02058.
- L-glutamine zwitterion + beta-D-fructofuranose 6-phosphate(2-) ⇌ 2-ammonio-2-deoxy-D-glucopyranose 6-phosphate(1-) + L-glutamate in the intracellular. L-glutamine:D-fructose-6-phosphate isomerase (deaminating) (EC 2.6.1.16), encoded by CTU_00140 or CTU_12920 or CTU_16990 or MetaCyc_GI0P_14_MONOMER. KEGG R00768.
- H2O + 2-ammonio-2-deoxy-D-glucopyranose 6-phosphate(1-) ⇌ NH4(+) + beta-D-fructofuranose 6-phosphate(2-) in the intracellular. D-glucosamine-6-phosphate aminohydrolase (ketol isomerizing) (EC 3.5.99.6), encoded by CTU_12920 or CTU_16990 or CTU_00140 or MetaCyc_GI0P_1340_MONOMER. KEGG R00765.
- beta-D-fructofuranose 6-phosphate(2-) ⇌ alpha-D-glucose 6-phosphate(2-) in the intracellular. alpha-D-Glucose 6-phosphate ketol-isomerase (EC 5.3.1.9), encoded by CTU_37890 or MetaCyc_GI0P_3885_MONOMER. KEGG R02740.
- H(+) + alpha-D-glucose 6-phosphate(2-) + ADP ⇌ ATP + alpha-D-glucose in the intracellular. ATP:alpha-D-glucose 6-phosphotransferase (EC 2.7.1.1, 2.7.1.2), encoded by CTU_29960. KEGG R01786.
- an oligophosphate + alpha-D-glucose ⇌ an oligophosphate + alpha-D-glucose 6-phosphate(2-) in the intracellular. Polyphosphate:D-glucose 6-phosphotransferase (EC 2.7.1.63), encoded by CTU_29960. KEGG R02189.
- H(+) + ADP + beta-D-fructofuranose 6-phosphate(2-) ⇌ beta-D-fructofuranose + ATP in the intracellular. ATP:D-fructose 6-phosphotransferase (EC 2.7.1.1, 2.7.1.4), encoded by CTU_04490 or CTU_09710. KEGG R00760, R00867.
- H2O + N-acetyl-D-glucosamine 6-phosphate ⇌ acetate + 2-ammonio-2-deoxy-D-glucopyranose 6-phosphate(1-) in the intracellular. N-Acetyl-D-glucosamine-6-phosphate amidohydrolase (EC 3.5.1.25), encoded by CTU_12910 or MetaCyc_GI0P_1339_MONOMER. KEGG R02059.
- alpha-D-glucosamine 1-phosphate(1-) ⇌ 2-ammonio-2-deoxy-D-glucopyranose 6-phosphate(1-) in the intracellular. D-Glucosamine 1-phosphate 1,6-phosphomutase (EC 5.4.2.10, 5.4.2.2), encoded by CTU_04050 or MetaCyc_GI0P_432_MONOMER. KEGG R02060.
- H(+) + diphosphate(3-) + UDP-alpha-D-galactose ⇌ H(+) + UTP (3-) + alpha-D-galactose 1-phosphate(2-) in the intracellular. UTP:alpha-D-galactose-1-phosphate uridylyltransferase (EC 2.7.7.10), encoded by CTU_13580 or MetaCyc_GI0P_1411_MONOMER. KEGG R00502.
- H(+) + alpha-D-galactose 1-phosphate(2-) + ADP ⇌ ATP + D-galactopyranose in the intracellular. ATP:D-galactose 1-phosphotransferase (EC 2.7.1.6), encoded by CTU_13570. KEGG R01092.
- UDP-D-glucose(2-) ⇌ UDP-alpha-D-galactose in the intracellular. UDP-glucose 4-epimerase (EC 5.1.3.2), encoded by CTU_13590 or MetaCyc_GI0P_643_MONOMER or MetaCyc_GI0P_1412_MONOMER or MetaCyc_GI0P_2799_MONOMER. KEGG R00291.
- H2O + UDP-N-acetyl-alpha-D-glucosamine(2-) ⇌ H(+) + UDP + N-acetyl-alpha-D-mannosamine in the intracellular. UDP-N-acetyl-D-glucosamine 2-epimerase (EC 3.2.1.-, 3.2.1.183, 5.1.3.14), encoded by CTU_02220 or CTU_27290. KEGG R00414.
- H(+) + N-acetyl-D-mannosamine-6-phosphate + ADP ⇌ ATP + N-acetyl-alpha-D-mannosamine in the intracellular. ATP:N-acyl-D-mannosamine 6-phosphotransferase (EC 2.7.1.59, 2.7.1.60), no gene assigned. KEGG R02705.
- UDP-N-acetyl-alpha-D-glucosamine(2-) ⇌ UDP-N-acetyl-alpha-D-mannosamine in the intracellular. UDP-N-acetyl-D-glucosamine 2-epimerase (EC 5.1.3.14), encoded by CTU_02220 or CTU_27290 or MetaCyc_GI0P_230_MONOMER. KEGG R00420.
- UDP-N-acetyl-alpha-D-glucosamine(2-) + phosphoenolpyruvate ⇌ UDP-N-acetyl-3-O-(1-carboxylatovinyl)-alpha-D-glucosamine + phosphate in the intracellular. Phosphoenolpyruvate:UDP-N-acetyl-D-glucosamine 1-carboxyvinyl-transferase (EC 2.5.1.7), encoded by CTU_03890 or MetaCyc_GI0P_416_MONOMER. KEGG R00660.
- N-acetyl-D-glucosamine 6-phosphate ⇌ N-acetyl-D-mannosamine-6-phosphate in the intracellular. N-Acetyl-D-glucosamine 6-phosphate 2-epimerase (EC 5.1.3.9), encoded by CTU_33340 or MetaCyc_GI0P_3421_MONOMER. KEGG R02087.
- (R)-lactate + N-acetyl-D-glucosamine 6-phosphate ⇌ N-acetyl-beta-muramate 6-phosphate + H2O in the intracellular. N-acetylmuramate 6-phosphate hydro-lyase (N-acetyl-D-glucosamine 6-phosphate forming) (EC 4.2.1.126), encoded by CTU_31510 or MetaCyc_GI0P_3227_MONOMER. KEGG R08555.
- H2O + Arabinan ⇌ L-arabinopyranose + Arabinan in the intracellular. alpha-L-arabinan arabinofuranohydrolase (EC 3.2.1.55), encoded by CTU_20460. KEGG R01762.